(R)-pantothenate biosynthesis in Kordia periserrulae

Class: Cofactor biosynthesis. Proteins placed by automatic annotation (unreviewed entries).

Sub-pathway: (R)-pantoate from 3-methyl-2-oxobutanoate
Step 1 of 2: 3-methyl-2-oxobutanoate hydroxymethyltransferase (EC 2.1.2.11). Genes: panB (C8N46_102189, A0A2T6C395)
  (6R)-5,10-methylene-5,6,7,8-tetrahydrofolate + 3-methyl-2-oxobutanoate + H2O = 2-dehydropantoate + (6S)-5,6,7,8-tetrahydrofolate [RHEA:11824]

Sub-pathway: beta-alanine from L-aspartate
Step 1 of 1: aspartate 1-decarboxylase (EC 4.1.1.11). Genes: panD (C8N46_10773, A0A2T6BVQ6)
  L-aspartate + H(+) = beta-alanine + CO2 [RHEA:19497]

Sub-pathway: (R)-pantothenate from (R)-pantoate and beta-alanine
Step 1 of 1: pantoate--beta-alanine ligase (AMP-forming) (EC 6.3.2.1). Genes: panC (C8N46_10772, A0A2T6BVL1)
  (R)-pantoate + beta-alanine + ATP = (R)-pantothenate + AMP + diphosphate + H(+) [RHEA:10912]
